Organism: Micromonas pusilla CCMP1545. Proteins placed by automatic annotation (unreviewed entries).

Sub-pathway: CTP from cytidine
Step 1 of 3: uridine/cytidine kinase (EC 2.7.1.48). Genes: MICPUCDRAFT_49146 (C1N8H4)
  cytidine + ATP = CMP + ADP + H(+) [RHEA:24674]
  uridine + ATP = UMP + ADP + H(+) [RHEA:16825]

Pathway: CTP biosynthesis via salvage pathway (pyrimidine metabolism) in Micromonas pusilla CCMP1545.
